DUMP biosynthesis in Thiolapillus brandeum

Class: Pyrimidine metabolism. Proteins placed by automatic annotation (unreviewed entries).

Sub-pathway: dUMP from dCTP (dUTP route)
Step 1 of 2: dCTP deaminase (EC 3.5.4.13). Genes: dcd (TBH_C2297, A0A7U6GK99)
  dCTP + H2O + H(+) = dUTP + NH4(+) [RHEA:22680]
